# Chromatin organisation > DNA methylation > RNA-directed DNA methylation (RdDM) pathway > DNA methylation accessory complex (DDR)

Organism: Trochodendron aralioides
Source: MapMan bin assignment (PLAZA 5.0)

Chromatin organisation > DNA methylation > RNA-directed DNA methylation (RdDM) pathway > DNA methylation accessory complex (DDR) > component DRD1 (1):
- TAR625G0592

Chromatin organisation > DNA methylation > RNA-directed DNA methylation (RdDM) pathway > DNA methylation accessory complex (DDR) > component DMS3 (1):
- TAR375G0704

Chromatin organisation > DNA methylation > RNA-directed DNA methylation (RdDM) pathway > DNA methylation accessory complex (DDR) > component RDM1 (2):
- TAR362G0393
- TAR633G0827

Identifier: 12.5.1.14
Parent bin: Chromatin organisation > DNA methylation > RNA-directed DNA methylation (RdDM) pathway
Child terms with annotated genes: Chromatin organisation > DNA methylation > RNA-directed DNA methylation (RdDM) pathway > DNA methylation accessory complex (DDR) > component DRD1 (1); Chromatin organisation > DNA methylation > RNA-directed DNA methylation (RdDM) pathway > DNA methylation accessory complex (DDR) > component DMS3 (1); Chromatin organisation > DNA methylation > RNA-directed DNA methylation (RdDM) pathway > DNA methylation accessory complex (DDR) > component RDM1 (2)
